Pathway: Lipoic acid metabolism - Streptomyces actuosus
KEGG pathway sact00785
Organism: Streptomyces actuosus (Prokaryotes > Bacteria > Actinomycetota > Streptomyces)
Derived from the reference map by orthology, which does not show that the pathway is active here.
Only part of this genome's gene assignments is listed here.
Class: Metabolism > Metabolism of cofactors and vitamins

[Pyruvate oxidation, pyruvate => acetyl-CoA (module M00307, complete in this genome)]
1. Pyruvate + Thiamin diphosphate => 2-(alpha-Hydroxyethyl)thiamine diphosphate. Pyruvate + Thiamin diphosphate <=> 2-(alpha-Hydroxyethyl)thiamine diphosphate + CO2 (R00014, EC 1.2.4.1). Catalysed by pyruvate dehydrogenase E1 component: aceE (DMT42_10995), aceE (DMT42_12290).
2. 2-(alpha-Hydroxyethyl)thiamine diphosphate + Enzyme N6-(lipoyl)lysine <=> [Dihydrolipoyllysine-residue acetyltransferase] S-acetyldihydrolipoyllysine + Thiamin diphosphate (R03270, EC 1.2.4.1). Catalysed by pyruvate dehydrogenase E1 component: aceE.
3. [Dihydrolipoyllysine-residue acetyltransferase] S-acetyldihydrolipoyllysine => Acetyl-CoA + Enzyme N6-(dihydrolipoyl)lysine. Acetyl-CoA + Enzyme N6-(dihydrolipoyl)lysine <=> CoA + [Dihydrolipoyllysine-residue acetyltransferase] S-acetyldihydrolipoyllysine (R02569, EC 2.3.1.12). Catalysed by pyruvate dehydrogenase E2 component (dihydrolipoyllysine-residue acetyltransferase): sucB (DMT42_10980).
* Alternative to steps 1-3: Pyruvate => Acetyl-CoA. Pyruvate + CoA + NAD+ <=> Acetyl-CoA + CO2 + NADH + H+ (R00209, EC 1.2.1.104). Catalysed by pyruvate dehydrogenase E1 component: aceE; dihydrolipoyl dehydrogenase: lpdA (DMT42_10975), lpdA (DMT42_29925), lpdA (DMT42_31140); pyruvate dehydrogenase E2 component (dihydrolipoyllysine-residue acetyltransferase): sucB.
4. Enzyme N6-(dihydrolipoyl)lysine <=> Enzyme N6-(lipoyl)lysine. Enzyme N6-(dihydrolipoyl)lysine + NAD+ <=> Enzyme N6-(lipoyl)lysine + NADH + H+ (R07618, EC 1.8.1.4). Catalysed by dihydrolipoyl dehydrogenase: lpdA.

[Lipoic acid biosynthesis, plants and bacteria, octanoyl-ACP => dihydrolipoyl-E2/H (module M00881, complete in this genome)]
1. Octanoyl-[acp] => [Lipoyl-carrier protein E2]-N6-octanoyl-L-lysine. Octanoyl-[acp] + Lipoyl-carrier protein E2 <=> [Lipoyl-carrier protein E2]-N6-octanoyl-L-lysine + Acyl-carrier protein (R12427, EC 2.3.1.181). Catalysed by lipoyl(octanoyl) transferase: DMT42_11040.
2. [Lipoyl-carrier protein E2]-N6-octanoyl-L-lysine => Enzyme N6-(dihydrolipoyl)lysine. [Lipoyl-carrier protein E2]-N6-octanoyl-L-lysine + [Fe-S] cluster scaffold protein carrying a [4Fe-4S]2+ cluster + 2 S-Adenosyl-L-methionine + 2 Reduced [2Fe-2S] ferredoxin + 8 H+ <=> Enzyme N6-(dihydrolipoyl)lysine + [Fe-S] cluster scaffold protein + 2 Hydrogen sulfide + 4 Fe2+ + 2 L-Methionine + 2 5'-Deoxyadenosine + 2 Oxidized [2Fe-2S] ferredoxin (R12423, EC 2.8.1.8). Catalysed by lipoyl synthase: lipA (DMT42_11045).
3. From the substrate of step 1: Octanoyl-[acp] => [Glycine cleavage system H]-N6-octanoyl-L-lysine. Octanoyl-[acp] + Glycine cleavage system H <=> [Glycine cleavage system H]-N6-octanoyl-L-lysine + Acyl-carrier protein (R12428, EC 2.3.1.181). Catalysed by lipoyl(octanoyl) transferase: DMT42_11040.
4. [Glycine cleavage system H]-N6-octanoyl-L-lysine => Dihydrolipoylprotein. [Glycine cleavage system H]-N6-octanoyl-L-lysine + [Fe-S] cluster scaffold protein carrying a [4Fe-4S]2+ cluster + 2 S-Adenosyl-L-methionine + 2 Reduced [2Fe-2S] ferredoxin + 8 H+ <=> Dihydrolipoylprotein + [Fe-S] cluster scaffold protein + 2 Hydrogen sulfide + 4 Fe2+ + 2 L-Methionine + 2 5'-Deoxyadenosine + 2 Oxidized [2Fe-2S] ferredoxin (R12424, EC 2.8.1.8). Catalysed by lipoyl synthase: lipA.

[Glycine cleavage system (module M00621, complete in this genome)]
1. Glycine + Lipoylprotein <=> [Protein]-S8-aminomethyldihydrolipoyllysine + CO2 (R03425, EC 1.4.4.2). Catalysed by glycine cleavage system P protein (glycine dehydrogenase): DMT42_05785.
2. [Protein]-S8-aminomethyldihydrolipoyllysine + Tetrahydrofolate <=> Dihydrolipoylprotein + 5,10-Methylenetetrahydrofolate + Ammonia (R04125, EC 2.1.2.10). Catalysed by glycine cleavage system T protein (aminomethyltransferase): gcvT (DMT42_27235).
3. Dihydrolipoylprotein <=> Lipoylprotein. Dihydrolipoylprotein + NAD+ <=> Lipoylprotein + NADH + H+ (R03815, EC 1.8.1.4). Catalysed by dihydrolipoyl dehydrogenase: lpdA.
4. From the substrate of step 2: Glycine + Tetrahydrofolate => Ammonia + 5,10-Methylenetetrahydrofolate. Glycine + Tetrahydrofolate + NAD+ <=> 5,10-Methylenetetrahydrofolate + Ammonia + CO2 + NADH + H+ (R01221, EC 1.4.1.27). Catalysed by glycine cleavage system P protein (glycine dehydrogenase): DMT42_05785; dihydrolipoyl dehydrogenase: lpdA; glycine cleavage system T protein (aminomethyltransferase): gcvT; glycine cleavage system H protein: gcvH (DMT42_27230).

[Further reactions]
* Links Enzyme N6-(dihydrolipoyl)lysine + 2-Methylpropanoyl-CoA and [Dihydrolipoyllysine-residue (2-methylpropanoyl)transferase] S-(2-methylpropanoyl)dihydrolipoyllysine. 2-Methylpropanoyl-CoA + Enzyme N6-(dihydrolipoyl)lysine <=> CoA + [Dihydrolipoyllysine-residue (2-methylpropanoyl)transferase] S-(2-methylpropanoyl)dihydrolipoyllysine (R02662, EC 2.3.1.168). Catalysed by 2-oxoisovalerate dehydrogenase E2 component (dihydrolipoyl transacylase): DMT42_19990, DMT42_20065.
* Links Enzyme N6-(dihydrolipoyl)lysine + (S)-2-Methylbutanoyl-CoA and [Dihydrolipoyllysine-residue (2-methylpropanoyl)transferase] S-(2-methylbutanoyl)dihydrolipoyllysine. (S)-2-Methylbutanoyl-CoA + Enzyme N6-(dihydrolipoyl)lysine <=> CoA + [Dihydrolipoyllysine-residue (2-methylpropanoyl)transferase] S-(2-methylbutanoyl)dihydrolipoyllysine (R03174, EC 2.3.1.168). Catalysed by 2-oxoisovalerate dehydrogenase E2 component (dihydrolipoyl transacylase): DMT42_19990, DMT42_20065.
* Links Enzyme N6-(dihydrolipoyl)lysine + 3-Methylbutanoyl-CoA and [Dihydrolipoyllysine-residue (2-methylpropanoyl)transferase] S-(3-methylbutanoyl)dihydrolipoyllysine. 3-Methylbutanoyl-CoA + Enzyme N6-(dihydrolipoyl)lysine <=> CoA + [Dihydrolipoyllysine-residue (2-methylpropanoyl)transferase] S-(3-methylbutanoyl)dihydrolipoyllysine (R04097, EC 2.3.1.168). Catalysed by 2-oxoisovalerate dehydrogenase E2 component (dihydrolipoyl transacylase): DMT42_19990, DMT42_20065.
* 2-Oxoglutarate + Thiamin diphosphate => 3-Carboxy-1-hydroxypropyl-ThPP. 2-Oxoglutarate + Thiamin diphosphate <=> 3-Carboxy-1-hydroxypropyl-ThPP + CO2 (R00621, EC 1.2.4.2). Catalysed by multifunctional 2-oxoglutarate metabolism enzyme: kgd (DMT42_26325).
* 3-Carboxy-1-hydroxypropyl-ThPP + Enzyme N6-(lipoyl)lysine <=> [Dihydrolipoyllysine-residue succinyltransferase] S-succinyldihydrolipoyllysine + Thiamin diphosphate (R03316, EC 1.2.4.2). Catalysed by multifunctional 2-oxoglutarate metabolism enzyme: kgd.
* Links Thiamin diphosphate + 3-Methyl-2-oxobutanoic acid and 2-Methyl-1-hydroxypropyl-ThPP. 3-Methyl-2-oxobutanoic acid + Thiamin diphosphate <=> 2-Methyl-1-hydroxypropyl-ThPP + CO2 (R07599, EC 1.2.4.4). Catalysed by 2-oxoisovalerate dehydrogenase E1 component subunit alpha: pdhA (DMT42_19980), pdhA (DMT42_20055); 2-oxoisovalerate dehydrogenase E1 component subunit beta: DMT42_19985, DMT42_20060.
* Links 2-Methyl-1-hydroxypropyl-ThPP + Enzyme N6-(lipoyl)lysine and Thiamin diphosphate + [Dihydrolipoyllysine-residue (2-methylpropanoyl)transferase] S-(2-methylpropanoyl)dihydrolipoyllysine. 2-Methyl-1-hydroxypropyl-ThPP + Enzyme N6-(lipoyl)lysine <=> [Dihydrolipoyllysine-residue (2-methylpropanoyl)transferase] S-(2-methylpropanoyl)dihydrolipoyllysine + Thiamin diphosphate (R07600, EC 1.2.4.4). Catalysed by 2-oxoisovalerate dehydrogenase E1 component subunit alpha: pdhA; 2-oxoisovalerate dehydrogenase E1 component subunit beta: DMT42_19985, DMT42_20060.
* Links Thiamin diphosphate + 4-Methyl-2-oxopentanoate and 3-Methyl-1-hydroxybutyl-ThPP. 4-Methyl-2-oxopentanoate + Thiamin diphosphate <=> 3-Methyl-1-hydroxybutyl-ThPP + CO2 (R07601, EC 1.2.4.4). Catalysed by 2-oxoisovalerate dehydrogenase E1 component subunit alpha: pdhA; 2-oxoisovalerate dehydrogenase E1 component subunit beta: DMT42_19985, DMT42_20060.
* Links 3-Methyl-1-hydroxybutyl-ThPP + Enzyme N6-(lipoyl)lysine and Thiamin diphosphate + [Dihydrolipoyllysine-residue (2-methylpropanoyl)transferase] S-(3-methylbutanoyl)dihydrolipoyllysine. 3-Methyl-1-hydroxybutyl-ThPP + Enzyme N6-(lipoyl)lysine <=> [Dihydrolipoyllysine-residue (2-methylpropanoyl)transferase] S-(3-methylbutanoyl)dihydrolipoyllysine + Thiamin diphosphate (R07602, EC 1.2.4.4). Catalysed by 2-oxoisovalerate dehydrogenase E1 component subunit alpha: pdhA; 2-oxoisovalerate dehydrogenase E1 component subunit beta: DMT42_19985, DMT42_20060.
* Links Thiamin diphosphate + (S)-3-Methyl-2-oxopentanoic acid and 2-Methyl-1-hydroxybutyl-ThPP. (S)-3-Methyl-2-oxopentanoic acid + Thiamin diphosphate <=> 2-Methyl-1-hydroxybutyl-ThPP + CO2 (R07603, EC 1.2.4.4). Catalysed by 2-oxoisovalerate dehydrogenase E1 component subunit alpha: pdhA; 2-oxoisovalerate dehydrogenase E1 component subunit beta: DMT42_19985, DMT42_20060.
* Links 2-Methyl-1-hydroxybutyl-ThPP + Enzyme N6-(lipoyl)lysine and Thiamin diphosphate + [Dihydrolipoyllysine-residue (2-methylpropanoyl)transferase] S-(2-methylbutanoyl)dihydrolipoyllysine. 2-Methyl-1-hydroxybutyl-ThPP + Enzyme N6-(lipoyl)lysine <=> [Dihydrolipoyllysine-residue (2-methylpropanoyl)transferase] S-(2-methylbutanoyl)dihydrolipoyllysine + Thiamin diphosphate (R07604, EC 1.2.4.4). Catalysed by 2-oxoisovalerate dehydrogenase E1 component subunit alpha: pdhA; 2-oxoisovalerate dehydrogenase E1 component subunit beta: DMT42_19985, DMT42_20060.
* [Dihydrolipoyllysine-residue succinyltransferase] S-succinyldihydrolipoyllysine => Succinyl-CoA + Enzyme N6-(dihydrolipoyl)lysine. Succinyl-CoA + Enzyme N6-(dihydrolipoyl)lysine <=> CoA + [Dihydrolipoyllysine-residue succinyltransferase] S-succinyldihydrolipoyllysine (R02570, EC 2.3.1.61). Catalysed by multifunctional 2-oxoglutarate metabolism enzyme: kgd.
* (R)-Lipoate => Lipoyl-AMP. ATP + (R)-Lipoate <=> Diphosphate + Lipoyl-AMP (R07770, EC 6.3.1.20). Catalysed by lipoate---protein ligase: DMT42_31100.
* Octanoic acid => [Lipoyl-carrier protein E2]-N6-octanoyl-L-lysine. ATP + Octanoic acid + Lipoyl-carrier protein E2 <=> [Lipoyl-carrier protein E2]-N6-octanoyl-L-lysine + AMP + Diphosphate (R12429, EC 6.3.1.20). Catalysed by lipoate---protein ligase: DMT42_31100.
* (R)-Lipoate => Lipoylprotein. ATP + (R)-Lipoate + Glycine cleavage system H <=> Lipoylprotein + AMP + Diphosphate (R12433, EC 6.3.1.20). Catalysed by lipoate---protein ligase: DMT42_31100.
* Dihydrolipoate => Dihydrolipoyl-AMP. ATP + Dihydrolipoate <=> Dihydrolipoyl-AMP + Diphosphate (R12434). Catalysed by lipoate---protein ligase: DMT42_31100.
* (R)-Lipoate => Enzyme N6-(lipoyl)lysine. ATP + (R)-Lipoate + Lipoyl-carrier protein E2 <=> Enzyme N6-(lipoyl)lysine + AMP + Diphosphate (R12449, EC 6.3.1.20). Catalysed by lipoate---protein ligase: DMT42_31100.

[Modules complete in this genome]
* Glycine cleavage system (M00621)
* Pyruvate oxidation, pyruvate => acetyl-CoA (M00307)
* Lipoic acid biosynthesis, plants and bacteria, octanoyl-ACP => dihydrolipoyl-E2/H (M00881)
